Pathway: Cationic antimicrobial peptide (CAMP) resistance - Campylobacter avium
KEGG pathway cavi01503
Organism: Campylobacter avium (Prokaryotes > Bacteria > Campylobacterota > Campylobacter)
Genes are placed on KEGG's reference pathway by orthology. The organism may not use every step.
Class: Human Diseases > Drug resistance: antimicrobial

[Interactions and regulation (reference wiring, genes placed by orthology)]
- cmeE/cmeA binds cmeF/cmeB.
- The complex of cmeE/cmeA + cmeF/cmeB binds cmeD.
- lpxA activates KDO2-lipid A.

[Genes]
- eptC (CAV_1469): phosphoethanolamine transferase [K03760; EC 2.7.8.43]
- amiA (CAV_1295): N-acetylmuramoyl-L-alanine amidase [K01448; EC 3.5.1.28]
- htrA (CAV_0957): periplasmic heat shock serine protease HtrA, Do family [K04771; EC 3.4.21.107]
- cmeE (CAV_1232): multidrug efflux system CmeDEF, membrane fusion component CmeE [K03585]
- cmeA (CAV_1403): multidrug efflux system CmeABC, periplasmic fusion protein CmeA [K03585]
- cmeF (CAV_1233): multidrug efflux system CmeDEF, integral membrane component CmeF [K18138]
- cmeB (CAV_1404): multidrug efflux system CmeABC, inner membrane drug transporter CmeB [K18138]
- cmeD (CAV_1231): multidrug efflux system CmeDEF, outer membrane component CmeD [K12340]
- lpxA (CAV_0148): UDP-N-acetylglucosamine acyltransferase [K00677; EC 2.3.1.129]
